Organism: Olea europaea
Source: MapMan bin assignment (PLAZA 5.0)

Genes assigned to this bin (3):
- Oeu001345.1
- Oeu006734.3
- Oeu022370.1

MapMan bin: Protein biosynthesis > aminoacyl-tRNA synthetase activities > valine-tRNA ligase
Identifier: 17.2.22
Parent bin: Protein biosynthesis > aminoacyl-tRNA synthetase activities
